Protein lipoylation via exogenous pathway in Prevotella denticola CRIS 18C-A

Class: Protein modification. Proteins placed by automatic annotation (unreviewed entries).

Sub-pathway: protein N(6)-(lipoyl)lysine from lipoate
Step 1 of 2: lipoate--protein ligase (EC 6.3.1.20). Genes: lipA (HMPREF9303_0338, F0H5R0)
  L-lysyl-[lipoyl-carrier protein] + (R)-lipoate + ATP = N(6)-[(R)-lipoyl]-L-lysyl-[lipoyl-carrier protein] + AMP + diphosphate + H(+) [RHEA:49288]
